D-gluconate degradation in Gymnorhina tibicen

Class: Carbohydrate acid metabolism. Proteins placed by automatic annotation (unreviewed entries).

Member: gluconokinase (EC 2.7.1.12). Genes: Idnk (GYMTIB_R07336, A0A7L1AJ19)
  D-gluconate + ATP = 6-phospho-D-gluconate + ADP + H(+) [RHEA:19433]
